NAD(+) biosynthesis in Hoskinsella hominis

Class: Cofactor biosynthesis. Proteins placed by automatic annotation (unreviewed entries).

Sub-pathway: iminoaspartate from L-aspartate (oxidase route)
Step 1 of 1: L-aspartate oxidase (EC 1.4.3.16). Genes: H9Q80_13055 (A0A7G9GK53)
  L-aspartate + O2 = iminosuccinate + H2O2 [RHEA:25876]

Sub-pathway: nicotinate D-ribonucleotide from nicotinate
Step 1 of 1: nicotinate phosphoribosyltransferase (EC 6.3.4.21). Genes: H9Q80_14905 (A0A7G9GL43), H9Q80_07675 (A0A7G9GSM5)
  5-phospho-alpha-D-ribose 1-diphosphate + nicotinate + ATP + H2O = nicotinate beta-D-ribonucleotide + ADP + phosphate + diphosphate [RHEA:36163]

Sub-pathway: nicotinate D-ribonucleotide from quinolinate
Step 1 of 1: nicotinate-nucleotide diphosphorylase (carboxylating) (EC 2.4.2.19). Genes: nadC (H9Q80_13060, A0A7G9GK54)
  nicotinate beta-D-ribonucleotide + CO2 + diphosphate = quinolinate + 5-phospho-alpha-D-ribose 1-diphosphate + 2 H(+) [RHEA:12733]

Sub-pathway: deamido-NAD(+) from nicotinate D-ribonucleotide
Step 1 of 1: nicotinate-nucleotide adenylyltransferase (EC 2.7.7.18); bis(5'-nucleosyl)-tetraphosphatase (symmetrical) (EC 3.6.1.41). Genes: nadD (H9Q80_15695, A0A7G9GLJ1)
  nicotinate beta-D-ribonucleotide + ATP + H(+) = deamido-NAD(+) + diphosphate [RHEA:22860]
  P(1),P(4)-bis(5'-adenosyl) tetraphosphate + H2O = 2 ADP + 2 H(+) [RHEA:24252]

Sub-pathway: NAD(+) from deamido-NAD(+) (L-Gln route)
Step 1 of 1: NAD(+) synthase (glutamine-hydrolyzing) (EC 6.3.5.1). Genes: nadE (H9Q80_13870, A0A7G9GKK6)
  deamido-NAD(+) + L-glutamine + ATP + H2O = L-glutamate + AMP + diphosphate + NAD(+) + H(+) [RHEA:24384]

Sub-pathway: NAD(+) from deamido-NAD(+) (ammonia route)
Step 1 of 1: NAD(+) synthase (EC 6.3.1.5). Genes: nadE (H9Q80_07680, A0A7G9GSM6)
  deamido-NAD(+) + NH4(+) + ATP = AMP + diphosphate + NAD(+) + H(+) [RHEA:21188]

Not placed at a step:
Other members. Genes: nadA (H9Q80_13050, A0A7G9GU33)
